AGORA2 Bacteroides helcogenes P 36 108: Vitamin B2 metabolism
Organism: Bacteroides helcogenes P 36 108
12 reactions and 11 genes.

1. 3,4-Dihydroxy-2-butanone-4-phosphate synthase (DB4PS), EC 4.1.99.12
   D-ribulose 5-phosphate(2-) => 3,4-dihydroxy-2-butanone 4-phosphate + Formate + H+  (cytosol)
   Genes: BACHE_RS01130 and BACHE_RS01130

2. riboflavin synthase (RBFSa), EC 2.5.1.9
   4-(1-D-Ribitylamino)-5-aminouracil + 3,4-dihydroxy-2-butanone 4-phosphate => 6,7-Dimethyl-8-(1-D-ribityl)lumazine + 2 H2O + phosphate  (cytosol)
   Genes: BACHE_RS07225

3. riboflavin synthase (RBFSb), EC 2.5.1.9
   2 6,7-Dimethyl-8-(1-D-ribityl)lumazine => 4-(1-D-Ribitylamino)-5-aminouracil + Riboflavin  (cytosol)
   Genes: BACHE_RS09570

4. Riboflavin Kinase (RBFK), EC 2.7.1.26
   ATP + Riboflavin => ADP + FMN + H+  (cytosol)
   Genes: BACHE_RS04850 and BACHE_RS04850

5. FMN Adenylyltransferase (FMNAT), EC 2.7.7.2
   ATP + FMN + H+ => FAD + Diphosphate  (cytosol)
   Genes: BACHE_RS04850 and BACHE_RS04850

6. Ferroxidase (FERO), EC 1.16.3.1
   4 Fe2+ + 4 H+ + O2 => 4 Fe3+ + 2 H2O  (cytosol)
   Genes: BACHE_RS03150

7. GTP cyclohydrolase II (GTPCII), EC 3.5.4.25
   GTP + 3 H2O => 2,5-Diamino-6-hydroxy-4-(5-phosphoribosylamino)-pyrimidine + Formate + 2 H+ + Diphosphate  (cytosol)
   Genes: BACHE_RS01130

8. diaminohydroxyphosphoribosylaminopyrimidine deaminase (DHPPDA), EC 3.5.4.26
   2,5-Diamino-6-hydroxy-4-(5-phosphoribosylamino)-pyrimidine + H2O + H+ => 5-Amino-6-(5-phosphoribosylamino)uracil + Ammonium  (cytosol)
   Genes: BACHE_RS01690 and BACHE_RS01690

9. 5-amino-6-(5-phosphoribosylamino)uracil reductase (APRAUR), EC 1.1.1.193
   5-Amino-6-(5-phosphoribosylamino)uracil + H+ + NADPH => 5-Amino-6-(5-phosphoribitylamino)uracil + NADP+  (cytosol)
   Genes: BACHE_RS01690

10. pyrimidine phosphatase (PMDPHT), EC 3.1.3.-
   5-Amino-6-(5-phosphoribitylamino)uracil + H2O => 4-(1-D-Ribitylamino)-5-aminouracil + phosphate  (cytosol)

11. GTP diphosphokinase (GTPDPK), EC 2.7.6.5
   ATP + GTP => AMP + Guanosine 3-diphosphate 5-triphosphate + H+  (cytosol)
   Genes: BACHE_RS10840 or BACHE_RS06280

12. 5-Nucleotidase (dTMP) (NTD5_a), EC 3.1.3.35, 3.1.3.5, 3.1.3.89
   H2O + NMN => phosphate + N-Ribosylnicotinamide  (cytosol)
   Genes: BACHE_RS01285 or BACHE_RS01290 or BACHE_RS13625

Genes: BACHE_RS01690, BACHE_RS01130, BACHE_RS03150, BACHE_RS04850, BACHE_RS10840, BACHE_RS06280, BACHE_RS01285, BACHE_RS01290, BACHE_RS13625, BACHE_RS07225, BACHE_RS09570